Pathway: Arginine and proline metabolism - Temperatibacter marinus
KEGG pathway tmk00330
Organism: Temperatibacter marinus (Prokaryotes > Bacteria > Alphaproteobacteria > Temperatibacter)
Derived from the reference map by orthology, which does not show that the pathway is active here.
Class: Metabolism > Amino acid metabolism

Proline biosynthesis, glutamate => proline (module M00015, complete in this genome):
(1) L-Glutamate => L-Glutamyl 5-phosphate. ATP + L-Glutamate <=> ADP + L-Glutamyl 5-phosphate (R00239, EC 2.7.2.11). Catalysed by glutamate 5-kinase: proB (QGN29_07735).
(2) L-Glutamyl 5-phosphate => L-Glutamate 5-semialdehyde. L-Glutamate 5-semialdehyde + Orthophosphate + NADP+ <=> L-Glutamyl 5-phosphate + NADPH + H+ (R03313, EC 1.2.1.41). Catalysed by glutamate-5-semialdehyde dehydrogenase: QGN29_07730.
(3) L-Glutamate 5-semialdehyde <=> (S)-1-Pyrroline-5-carboxylate. L-Glutamate 5-semialdehyde <=> (S)-1-Pyrroline-5-carboxylate + H2O (R03314). Non-enzymatic.
(4) (S)-1-Pyrroline-5-carboxylate <=> L-Proline. L-Proline + NADP+ <=> (S)-1-Pyrroline-5-carboxylate + NADPH + H+ (R01251, EC 1.5.1.2). Catalysed by pyrroline-5-carboxylate reductase: proC (QGN29_08875).

Proline degradation, proline => glutamate (module M00970, complete in this genome):
(1) L-Proline => (S)-1-Pyrroline-5-carboxylate. L-Proline + Quinone <=> (S)-1-Pyrroline-5-carboxylate + Hydroquinone (R01253, EC 1.5.5.2). Catalysed by RHH-type transcriptional regulator, proline utilization regulon repressor / proline dehydrogenase / delta 1-pyrroline-5-carboxylate dehydrogenase: putA (QGN29_00555).
(2) (S)-1-Pyrroline-5-carboxylate <=> L-Glutamate 5-semialdehyde. L-Glutamate 5-semialdehyde <=> (S)-1-Pyrroline-5-carboxylate + H2O (R03314). Non-enzymatic.
(3) L-Glutamate 5-semialdehyde => L-Glutamate. L-Glutamate 5-semialdehyde + NADP+ + H2O <=> L-Glutamate + NADPH + H+ (R13148, EC 1.2.1.88). Catalysed by RHH-type transcriptional regulator, proline utilization regulon repressor / proline dehydrogenase / delta 1-pyrroline-5-carboxylate dehydrogenase: putA.

Arginine succinyltransferase pathway, arginine => glutamate (module M00879, partly present):
(1) L-Arginine => N2-Succinyl-L-arginine. Succinyl-CoA + L-Arginine <=> CoA + N2-Succinyl-L-arginine (R00832, EC 2.3.1.109). Catalysed by arginine N-succinyltransferase: QGN29_07815.
(2) N2-Succinyl-L-arginine => N2-Succinyl-L-ornithine. N2-Succinyl-L-arginine + 2 H2O <=> N2-Succinyl-L-ornithine + CO2 + 2 Ammonia (R04189, EC 3.5.3.23). Catalysed by succinylarginine dihydrolase: astB (QGN29_07825).
(3) N2-Succinyl-L-ornithine => N-Succinyl-L-glutamate 5-semialdehyde. Reaction R04217. No gene is listed for this step.
(4) N-Succinyl-L-glutamate 5-semialdehyde => N-Succinyl-L-glutamate. N-Succinyl-L-glutamate 5-semialdehyde + NAD+ + H2O <=> N-Succinyl-L-glutamate + NADH + H+ (R05049, EC 1.2.1.71). Catalysed by succinylglutamic semialdehyde dehydrogenase: astD (QGN29_07820).
(5) N-Succinyl-L-glutamate => L-Glutamate. Reaction R00411. No gene is listed for this step.

Further reactions:
Agmatine => Putrescine. Agmatine + H2O <=> Putrescine + Urea (R01157, EC 3.5.3.11). Catalysed by agmatinase: speB (QGN29_11065).
N4-Acetylaminobutanal => 4-Acetamidobutanoate. N4-Acetylaminobutanal + NAD+ + H2O <=> 4-Acetamidobutanoate + NADH + H+ (R05050, EC 1.2.1.3). Catalysed by aldehyde dehydrogenase (NAD+): QGN29_03480.
gamma-L-Glutamylputrescine => gamma-Glutamyl-gamma-aminobutyraldehyde. gamma-L-Glutamylputrescine + H2O + Oxygen <=> gamma-Glutamyl-gamma-aminobutyraldehyde + Ammonia + Hydrogen peroxide (R07415, EC 1.4.3.-). Catalysed by gamma-glutamylputrescine oxidase: QGN29_11090.
(S)-1-Pyrroline-5-carboxylate <=> L-Proline. L-Proline + NAD+ <=> (S)-1-Pyrroline-5-carboxylate + NADH + H+ (R01248, EC 1.5.1.2). Catalysed by pyrroline-5-carboxylate reductase: proC.
4-Guanidinobutanamide => 4-Guanidinobutanoate. 4-Guanidinobutanamide + H2O <=> 4-Guanidinobutanoate + Ammonia (R03180, EC 3.5.1.4). Catalysed by amidase: QGN29_06535.
4-Aminobutyraldehyde => 4-Aminobutanoate. 4-Aminobutyraldehyde + NADP+ + H2O <=> 4-Aminobutanoate + NADPH + H+ (R01986, EC 1.2.1.3). Catalysed by aldehyde dehydrogenase (NAD+): QGN29_03480.
4-Aminobutyraldehyde => 4-Aminobutanoate. 4-Aminobutyraldehyde + NAD+ + H2O <=> 4-Aminobutanoate + NADH + H+ (R02549, EC 1.2.1.3). Catalysed by aldehyde dehydrogenase (NAD+): QGN29_03480.
Putrescine => 4-Aminobutyraldehyde. Putrescine + Pyruvate <=> 4-Aminobutyraldehyde + L-Alanine (R08714, EC 2.6.1.113). Catalysed by putrescine---pyruvate transaminase: QGN29_11070, QGN29_14450.
N-Methylhydantoin <=> N-Carbamoylsarcosine. ATP + N-Methylhydantoin + 2 H2O <=> ADP + Orthophosphate + N-Carbamoylsarcosine (R03187, EC 3.5.2.14). Catalysed by N-methylhydantoinase A: QGN29_03715; N-methylhydantoinase B: QGN29_03720.
L-Glutamate 5-semialdehyde => L-Glutamate. L-Glutamate 5-semialdehyde + NAD+ + H2O <=> L-Glutamate + NADH + H+ (R00245, EC 1.2.1.88). Catalysed by RHH-type transcriptional regulator, proline utilization regulon repressor / proline dehydrogenase / delta 1-pyrroline-5-carboxylate dehydrogenase: putA.
(S)-1-Pyrroline-5-carboxylate => L-Glutamate. (S)-1-Pyrroline-5-carboxylate + NAD+ + 2 H2O <=> L-Glutamate + NADH + H+ (R00707, EC 1.2.1.88). Catalysed by RHH-type transcriptional regulator, proline utilization regulon repressor / proline dehydrogenase / delta 1-pyrroline-5-carboxylate dehydrogenase: putA.
L-1-Pyrroline-3-hydroxy-5-carboxylate => Hydroxyproline. Hydroxyproline + NAD+ <=> L-1-Pyrroline-3-hydroxy-5-carboxylate + NADH + H+ (R03291, EC 1.5.1.2). Catalysed by pyrroline-5-carboxylate reductase: proC.
L-1-Pyrroline-3-hydroxy-5-carboxylate => Hydroxyproline. Hydroxyproline + NADP+ <=> L-1-Pyrroline-3-hydroxy-5-carboxylate + NADPH + H+ (R03293, EC 1.5.1.2). Catalysed by pyrroline-5-carboxylate reductase: proC.
L-4-Hydroxyglutamate semialdehyde => L-erythro-4-Hydroxyglutamate. L-erythro-4-Hydroxyglutamate + NADH + H+ <=> L-4-Hydroxyglutamate semialdehyde + NAD+ + H2O (R05051, EC 1.2.1.88). Catalysed by RHH-type transcriptional regulator, proline utilization regulon repressor / proline dehydrogenase / delta 1-pyrroline-5-carboxylate dehydrogenase: putA.
L-erythro-4-Hydroxyglutamate => (4R)-4-Hydroxy-2-oxoglutarate. L-erythro-4-Hydroxyglutamate + 2-Oxoglutarate <=> (4R)-4-Hydroxy-2-oxoglutarate + L-Glutamate (R05052, EC 2.6.1.1). Catalysed by aspartate aminotransferase: QGN29_02030; aspartate aminotransferase: QGN29_03500.
L-erythro-4-Hydroxyglutamate => (4R)-4-Hydroxy-2-oxoglutarate. D-Aspartate + (4R)-4-Hydroxy-2-oxoglutarate <=> Oxaloacetate + L-erythro-4-Hydroxyglutamate (R05053, EC 2.6.1.21). Catalysed by D-alanine transaminase: QGN29_07955.
L-1-Pyrroline-3-hydroxy-5-carboxylate => L-erythro-4-Hydroxyglutamate. L-1-Pyrroline-3-hydroxy-5-carboxylate + NAD+ + 2 H2O <=> L-erythro-4-Hydroxyglutamate + NADH + H+ (R04444, EC 1.2.1.88). Catalysed by RHH-type transcriptional regulator, proline utilization regulon repressor / proline dehydrogenase / delta 1-pyrroline-5-carboxylate dehydrogenase: putA.
L-1-Pyrroline-3-hydroxy-5-carboxylate => L-erythro-4-Hydroxyglutamate. L-1-Pyrroline-3-hydroxy-5-carboxylate + NADP+ + 2 H2O <=> L-erythro-4-Hydroxyglutamate + NADPH + H+ (R04445, EC 1.2.1.88). Catalysed by RHH-type transcriptional regulator, proline utilization regulon repressor / proline dehydrogenase / delta 1-pyrroline-5-carboxylate dehydrogenase: putA.
L-Proline <=> D-Proline (R01255, EC 5.1.1.4). Catalysed by proline racemase: QGN29_09540.
Peptide => L-Proline. Peptide + H2O <=> L-Proline + Peptide (R00135, EC 3.4.11.5). Catalysed by proline iminopeptidase: pip (QGN29_03365).

Modules complete in this genome:
Proline biosynthesis, glutamate => proline (M00015)
Proline degradation, proline => glutamate (M00970)
